Organism: Noviherbaspirillum UKPF54, genome GCF_007874125.1 (Betaproteobacteria); 11 of 12 orthologous groups of one pathway present.

- MetL1, Aspartate kinase (COG0527; EC 2.7.2.4): FAY22_RS09485 (WP_146329979.1, 416 aa)
- Asd, Aspartate-semialdehyde dehydrogenase (COG0136; EC 1.2.1.11): FAY22_RS10280 (WP_246860747.1, 367 aa)
- DapA, 4-hydroxy-tetrahydrodipicolinate synthase (COG0329; EC 4.3.3.7): FAY22_RS05190 (WP_146329232.1, 292 aa)
- DapB, 4-hydroxy-tetrahydrodipicolinate reductase (COG0289; EC 1.17.1.8): FAY22_RS13085 (WP_146330612.1, 268 aa)
- DapD, Tetrahydrodipicolinate N-succinyltransferase (COG2171; EC 2.3.1.117): FAY22_RS06235 (WP_146329411.1, 275 aa)
- AbgB, N-acetyldiaminopimelate deacetylase (COG1473; EC 3.5.1.47): FAY22_RS21345 (WP_146332877.1, 397 aa)
- DapF, Diaminopimelate epimerase (COG0253; EC 5.1.1.7): FAY22_RS14890 (WP_146330936.1, 283 aa)
- LysA, Diaminopimelate decarboxylase (COG0019; EC 4.1.1.20): FAY22_RS14170 (WP_146330808.1, 411 aa), FAY22_RS20815 (WP_146332702.1, 429 aa)
- ARO8, 2-aminoadipate aminotransferase (COG1167; EC 2.6.1.39): FAY22_RS04525 (WP_146329109.1, 495 aa), FAY22_RS07865 (WP_146329696.1, 467 aa), FAY22_RS11780 (WP_146330383.1, 397 aa), FAY22_RS11805 (WP_146330388.1, 488 aa), FAY22_RS12320 (WP_246860494.1, 474 aa), FAY22_RS12360 (WP_146330483.1, 492 aa), FAY22_RS15400 (WP_146331029.1, 485 aa), FAY22_RS15770 (WP_146331096.1, 490 aa), FAY22_RS15855 (WP_146331110.1, 479 aa), FAY22_RS18945 (WP_146332077.1, 478 aa)
- LysX, LysW-2-aminoadipate ligase (COG0189; EC 6.3.2.43): FAY22_RS03275 (WP_146328899.1, 491 aa), FAY22_RS15365 (WP_146331022.1, 313 aa)
- Lys2b, 2-aminoadipate reductase (COG3320; EC 1.2.1.31): FAY22_RS02585 (WP_246860637.1, 508 aa), FAY22_RS10125 (WP_146330082.1, 662 aa), FAY22_RS16645 (WP_146331246.1, 662 aa)
Not found in this genome: Saccharopine reductase (COG1748)

Pathway or system: Lysine biosynthesis.
